Central Metabolism in Alicyclobacillus contaminans DSM 17975
Subsystem of EMBL GEMs Alicyclobacillus contaminans DSM 17975, a genome-scale metabolic model of Alicyclobacillus contaminans DSM 17975. It holds 4 reactions and 9 genes.
The model file names no subsystems; reactions are grouped by the subsystem or pathway that their identifiers have in BiGG, VMH, KEGG or MetaCyc, so a group may be only a fragment of its pathway.

1. Gamma-hydroxybutyrate dehydrogenase (NADPH) (GHBDHy), EC 1.1.1.-, 1.1.1.
   H+ + Nicotinamide adenine dinucleotide phosphate - reduced + Succinic semialdehyde ⇌ Gamma-hydroxybutyrate + Nicotinamide adenine dinucleotide phosphate  (cytosol)
   Genes: WP_035485082.1

2. Isobutyryl-CoA mutase (IBTMr), EC 5.4.99.13
   Butanoyl-CoA ⇌ Isobutyryl-CoA  (cytosol)
   Genes: WP_026974849.1 and WP_035486389.1

3. Inositol 2-dehydrogenase (INS2D), EC 1.1.1.18
   Myo-Inositol + Nicotinamide adenine dinucleotide → H+ + Nicotinamide adenine dinucleotide - reduced + 2-Inosose  (cytosol)
   Genes: WP_026973883.1 or WP_051321833.1

4. 3-oxoacid CoA-transferase (Succinyl-CoA: acetoacetate) (OCOAT1), EC 2.8.3.5
   Acetoacetate + Succinyl-CoA → Acetoacetyl-CoA + Succinate  (cytosol)
   Genes: WP_026974171.1 or WP_051321940.1 or (WP_026973764.1 and WP_026973765.1) or (WP_026974171.1 and WP_051321940.1)

Genes: WP_035485082.1, WP_026974849.1, WP_035486389.1, WP_026973883.1, WP_051321833.1, WP_026974171.1, WP_051321940.1, WP_026973764.1, WP_026973765.1